MapMan bin: Protein biosynthesis > cytosolic ribosome > large subunit (LSU) > LSU processome component > Sdo1 maturation factor
Species: Arabidopsis thaliana
Database: MapMan bin assignment (Mercator4 X4, Ensembl Plants 39)
Identifier: 17.1.1.2.11
Parent bin: Protein biosynthesis > cytosolic ribosome > large subunit (LSU) > LSU processome component

Genes assigned to this bin (1):
- AT1G43860 (sequence-specific DNA binding transcription factor)
